# Planktothrix agardhii NIES-204

Carbohydrate-active enzymes of this genome, by CAZy family (locus or protein name [GenBank protein]).
Taxonomy ID: 282423
Lineage: cellular organisms; Bacteria; Bacillati; Cyanobacteriota/Melainabacteria group; Cyanobacteriota; Cyanophyceae; Oscillatoriophycideae; Oscillatoriales; Microcoleaceae; Planktothrix; Planktothrix agardhii
Glycoside Hydrolases (GH) in 25 proteins; GlycosylTransferases (GT) in 95 proteins; Carbohydrate Esterases (CE) in 6 proteins; Carbohydrate-Binding Modules (CBM) in 7 proteins

GH1
  NIES204_10040 [BBD53728.1]
GH3
  NIES204_38060 [BBD56476.1]
GH13
  NIES204_09900 (TreY) [BBD53714.1]
  NIES204_09880 [BBD53712.1]
  NIES204_16790 [BBD54388.1]
GH23
  NIES204_43060 [BBD56970.1]
GH24
  NIES204_00190 [BBD52762.1]
GH25
  NIES204_19110 [BBD54616.1]
GH31
  NIES204_23600 [BBD55060.1]
GH38
  NIES204_41990 [BBD56864.1]
GH39
  NIES204_41460 [BBD56811.1]
GH57
  NIES204_16710 [BBD54380.1]
GH77
  NIES204_41750 (Malq_2) [BBD56840.1]
  NIES204_31620 (Malq_1) [BBD55844.1]
GH104
  NIES204_02940 [BBD53031.1]
GH108
  NIES204_16110 [BBD54321.1]
  NIES204_42050 [BBD56870.1]
GH116
  NIES204_18220 [BBD54528.1]
GH133
  NIES204_13150 [BBD54031.1]
GH135
  NIES204_34790 [BBD56156.1]
GHnc
  NIES204_14130 [BBD54124.1]
GT1
  NIES204_43560 [BBD57020.1]
  NIES204_36270 [BBD56300.1]
GT2
  NIES204_31580 [BBD55840.1]
  NIES204_29640 [BBD55648.1]
  NIES204_35450 [BBD56220.1]
  NIES204_41570 [BBD56822.1]
  NIES204_07110 [BBD53438.1]
  NIES204_20090 [BBD54713.1]
  NIES204_17460 [BBD54453.1]
  NIES204_28850 [BBD55574.1]
  NIES204_37580 [BBD56430.1]
  NIES204_20100 [BBD54714.1]
  NIES204_39770 (CruG) [BBD56644.1]
  NIES204_16200 (fragment) [BBD54330.1]
  NIES204_28020 [BBD55494.1]
  NIES204_23130 [BBD55013.1]
  NIES204_21910 [BBD54893.1]
  NIES204_30750 [BBD55758.1]
  NIES204_29230 [BBD55612.1]
  NIES204_14760 [BBD54187.1]
  NIES204_20110 [BBD54715.1]
  NIES204_34170 [BBD56096.1]
  NIES204_07130 (fragment) [BBD53440.1]
  NIES204_16310 [BBD54341.1]
  NIES204_16270 [BBD54337.1]
  NIES204_25660 [BBD55264.1]
  NIES204_14510 [BBD54162.1]
  NIES204_20120 [BBD54716.1]
  NIES204_21920 [BBD54894.1]
GT2+GT2
  NIES204_01830 [BBD52925.1]
  NIES204_01820 [BBD52924.1]
  NIES204_27940 [BBD55486.1]
GT2+GT2+GT4
  NIES204_35580 [BBD56233.1]
  NIES204_27870 [BBD55479.1]
GT2+GTnc
  NIES204_16230 [BBD54333.1]
GT4
  NIES204_22920 [BBD54992.1]
  NIES204_11690 [BBD53885.1]
  NIES204_28100 [BBD55502.1]
  NIES204_42040 [BBD56869.1]
  NIES204_22930 [BBD54993.1]
  NIES204_41530 [BBD56818.1]
  NIES204_24570 [BBD55156.1]
  NIES204_44200 [BBD57084.1]
  NIES204_16260 (fragment) [BBD54336.1]
  NIES204_25670 [BBD55265.1]
  NIES204_34730 [BBD56150.1]
  NIES204_40360 [BBD56703.1]
  NIES204_28590 (fragment) [BBD55549.1]
  NIES204_02720 (DgdA) [BBD53010.1]
  NIES204_32940 [BBD55975.1]
  NIES204_27900 [BBD55482.1]
  NIES204_37160 (fragment) [BBD56389.1]
  NIES204_28030 [BBD55495.1]
  NIES204_34990 [BBD56174.1]
  NIES204_41550 [BBD56820.1]
GT4+GT2+GT2+GT2+GT41
  NIES204_24330 [BBD55132.1]
GT4+GT4
  NIES204_15100 [BBD54221.1]
GT5
  NIES204_19880 (Glga_1) [BBD54693.1]
  NIES204_37750 (Glga_2) [BBD56446.1]
GT9
  NIES204_30420 [BBD55725.1]
GT19
  NIES204_30470 (LpxB) [BBD55730.1]
GT26
  NIES204_14830 (RffM) [BBD54194.1]
GT28
  NIES204_10050 [BBD53729.1]
  NIES204_39140 [BBD56583.1]
GT35
  NIES204_05200 [BBD53257.1]
  NIES204_42490 (GlgP) [BBD56914.1]
GT39
  NIES204_28340 [BBD55525.1]
GT41
  NIES204_37070 [BBD56380.1]
  NIES204_14460 [BBD54157.1]
  NIES204_34140 [BBD56093.1]
  NIES204_00850 [BBD52828.1]
  NIES204_37190 [BBD56392.1]
  NIES204_27450 [BBD55437.1]
  NIES204_37080 [BBD56381.1]
GT51
  NIES204_39450 [BBD56612.1]
  NIES204_40640 [BBD56730.1]
  NIES204_39550 [BBD56622.1]
  NIES204_17300 [BBD54437.1]
GT60
  NIES204_34660 [BBD56143.1]
GT81
  NIES204_39680 [BBD56635.1]
GT119
  NIES204_10870 [BBD53805.1]
  NIES204_28600 [BBD55550.1]
GT121
  NIES204_38000 [BBD56470.1]
GTnc
  NIES204_41520 [BBD56817.1]
  NIES204_15380 [BBD54248.1]
  NIES204_27930 [BBD55485.1]
  NIES204_12710 [BBD53987.1]
  NIES204_18930 [BBD54599.1]
  NIES204_35530 [BBD56228.1]
GTnc+GTnc
  NIES204_01850 [BBD52927.1]
CE4
  NIES204_35360 [BBD56211.1]
  NIES204_40610 [BBD56727.1]
  NIES204_03570 [BBD53094.1]
  NIES204_10630 [BBD53782.1]
CE9
  NIES204_02970 [BBD53034.1]
CE11
  NIES204_28800 (LpxC) [BBD55569.1]
CBM48+GH13
  NIES204_09910 [BBD53715.1]
  NIES204_18070 (GlgX) [BBD54513.1]
  NIES204_00470 [BBD52790.1]
  NIES204_36440 (GlgB) [BBD56317.1]
CBM50
  NIES204_33440 [BBD56023.1]
  NIES204_29050 [BBD55594.1]
  NIES204_19040 [BBD54609.1]